7,8-dihydroneopterin triphosphate biosynthesis in Pseudescherichia vulneris NBRC 102420

Class: Cofactor biosynthesis. Proteins placed by automatic annotation (unreviewed entries).

Sub-pathway: 7,8-dihydroneopterin triphosphate from GTP
Step 1 of 1: GTP cyclohydrolase I (EC 3.5.4.16). Genes: folE (EV102420_07_02210, A0A090UXZ9)
  GTP + H2O = 7,8-dihydroneopterin 3'-triphosphate + formate + H(+) [RHEA:17473]
